A KEGG organism pathway
Organism: Leptidea sinapis (Wood White) (Eukaryotes > Animals > Insects > Lepidoptera)
Projected from a reference pathway through KEGG orthologs, so not all of it need apply to this organism.

Reaction sequence 1 (genes listed for only part of it):
1. D-Ribulose 1,5-bisphosphate => 2-Phosphoglycolate + 3-Phospho-D-glycerate. Reaction R03140. No gene is listed for this step.
2. 2-Phosphoglycolate => Glycolate. 2-Phosphoglycolate + H2O <=> Glycolate + Orthophosphate (R01334, EC 3.1.3.18). Catalysed by phosphoglycolate phosphatase: 126972421.
3. Glycolate + Oxygen <=> Glyoxylate + Hydrogen peroxide (R00475, EC 1.1.3.15). Catalysed by (S)-2-hydroxy-acid oxidase: Hao (126971145).
4. Hydrogen peroxide => Oxygen. 2 Hydrogen peroxide <=> Oxygen + 2 H2O (R00009, EC 1.11.1.6). Catalysed by catalase: 126973105, 126975676, 126975677, Cat (126978726).
5. From the product of step 3: Glyoxylate + L-Glutamate => 2-Oxoglutarate + Glycine. Glycine + 2-Oxoglutarate <=> Glyoxylate + L-Glutamate (R00372, EC 2.6.1.44). Catalysed by alanine-glyoxylate transaminase / (R)-3-amino-2-methylpropionate-pyruvate transaminase: 126965340; alanine-glyoxylate transaminase / serine-glyoxylate transaminase / serine-pyruvate transaminase: Agxt (126976502).
Alternative to step 5: Glyoxylate => Glycine. L-Alanine + Glyoxylate <=> Pyruvate + Glycine (R00369, EC 2.6.1.44). Catalysed by alanine-glyoxylate transaminase / (R)-3-amino-2-methylpropionate-pyruvate transaminase: 126965340; alanine-glyoxylate transaminase / serine-glyoxylate transaminase / serine-pyruvate transaminase: Agxt.
6. Glycine => L-Serine. 5,10-Methylenetetrahydrofolate + Glycine + H2O <=> Tetrahydrofolate + L-Serine (R00945, EC 2.1.2.1). Catalysed by glycine hydroxymethyltransferase: Shmt (126979216).
7. L-Serine + Glyoxylate <=> Hydroxypyruvate + Glycine (R00588, EC 2.6.1.45). Catalysed by alanine-glyoxylate transaminase / serine-glyoxylate transaminase / serine-pyruvate transaminase: Agxt.
8. Hydroxypyruvate => D-Glycerate. D-Glycerate + NAD+ <=> Hydroxypyruvate + NADH + H+ (R01388, EC 1.1.1.81). Catalysed by glyoxylate/hydroxypyruvate reductase: 126973895. Alternatively: D-Glycerate + NADP+ <=> Hydroxypyruvate + NADPH + H+ (R01392, EC 1.1.1.79, 1.1.1.81). Catalysed by glyoxylate/hydroxypyruvate reductase: 126973895.
9. D-Glycerate => 3-Phospho-D-glycerate. Reaction R01514. No gene is listed for this step.
10. From the product of step 7: Glycine => Ammonia. Glycine + Tetrahydrofolate + NAD+ <=> 5,10-Methylenetetrahydrofolate + Ammonia + CO2 + NADH + H+ (R01221, EC 1.4.1.27). Catalysed by glycine cleavage system P protein (glycine dehydrogenase): 126968452; dihydrolipoyl dehydrogenase: DLDH (126968209); glycine cleavage system T protein (aminomethyltransferase): 126970523; glycine cleavage system H protein: ppl (126976644).

Reaction sequence 2 (genes listed for only part of it):
1. Acetyl-CoA + Oxaloacetate <=> Citrate. Citrate + CoA <=> Acetyl-CoA + H2O + Oxaloacetate (R00351, EC 2.3.3.1). Catalysed by citrate synthase: kdn (126978507).
2. Citrate <=> cis-Aconitate. Citrate <=> cis-Aconitate + H2O (R01325, EC 4.2.1.3). Catalysed by aconitate hydratase: mAcon1 (126978574).
3. cis-Aconitate <=> Isocitrate. Isocitrate <=> cis-Aconitate + H2O (R01900, EC 4.2.1.3). Catalysed by aconitate hydratase: mAcon1.
4. Isocitrate => Glyoxylate. Reaction R00479. No gene is listed for this step.
5. Acetyl-CoA + Glyoxylate => (S)-Malate. Reaction R00472 or R00473 then R10612. No gene is listed for this step.
6. (S)-Malate <=> Oxaloacetate. (S)-Malate + NAD+ <=> Oxaloacetate + NADH + H+ (R00342, EC 1.1.1.37). Catalysed by malate dehydrogenase: Mdh1 (126968023), 126973472; malate dehydrogenase: 126966590, Mdh2 (126969842), 126970656, 126970659, 126971627, 126973772.

Further reactions:
Acetyl-CoA => Acetoacetyl-CoA. 2 Acetyl-CoA <=> CoA + Acetoacetyl-CoA (R00238, EC 2.3.1.9). Catalysed by acetyl-CoA C-acetyltransferase: Acat1 (126972087), 126975872.
Glycolate <=> Glyoxylate. Glycolate + NADP+ <=> Glyoxylate + NADPH + H+ (R00465, EC 1.1.1.79). Catalysed by glyoxylate/hydroxypyruvate reductase: 126973895.
L-Glutamate => L-Glutamine. ATP + L-Glutamate + Ammonia <=> ADP + Orthophosphate + L-Glutamine (R00253, EC 6.3.1.2). Catalysed by glutamine synthetase: 126974960, 126974961, 126977116, 126978509, 126978510.
D-Glycerate => 2-Phospho-D-glycerate. D-Glycerate + ATP <=> 2-Phospho-D-glycerate + ADP (R08572, EC 2.7.1.165). Catalysed by glycerate 2-kinase: 126976791.
Acetate => Acetyl-CoA. ATP + Acetate + CoA <=> AMP + Diphosphate + Acetyl-CoA (R00235, EC 6.2.1.1). Catalysed by acetyl-CoA synthetase: AcCoAS (126979125).
N-Formylderivatives => Formate. L-Formylkynurenine + H2O <=> Formate + L-Kynurenine (R01959, EC 3.5.1.9). Catalysed by arylformamidase: 126965720.

Compounds on the reference map, across all species:
Oxygen; CO2; Ammonia; Pyruvate; Acetyl-CoA; L-Glutamate; 2-Oxoglutarate; Hydrogen peroxide; Acetate; Oxaloacetate; Glycine; Succinate; Glyoxylate; Formate; L-Glutamine; L-Serine; Succinyl-CoA; Propanoyl-CoA; Glycerone phosphate; Butanoyl-CoA; (S)-Malate; Citrate; Glycolate; Hydroxypyruvate; 3-Phospho-D-glycerate; Oxalate; D-Glycerate; Glycolaldehyde; Isocitrate; Oxalyl-CoA; Acetoacetyl-CoA; cis-Aconitate; meso-Tartaric acid; 2-Phospho-D-glycerate; (S)-Methylmalonyl-CoA; Formyl-CoA; Crotonoyl-CoA; Pentanoyl-CoA; (R,R)-Tartaric acid; Dihydroxyfumarate; 2-Phosphoglycolate; 4-Hydroxy-2-oxoglutarate; 2-Hydroxy-3-oxopropanoate; D-Ribulose 1,5-bisphosphate; (R)-Methylmalonyl-CoA; Ethylene glycol; Mesaconate; 3-Ethylmalate; 3-Oxalomalate; 3-Propylmalate; Formyl phosphate; 2-Hydroxy-3-oxoadipate; 2-Hydroxy-3-oxosuccinate; trans-2,3-Epoxysuccinate; (R)-3-Hydroxybutanoyl-CoA; L-threo-3-Methylaspartate; L-Malyl-CoA; L-erythro-3-Methylmalyl-CoA; 2-Methylfumaryl-CoA; N-Formylderivatives; (2S)-Ethylmalonyl-CoA; (2S)-Methylsuccinyl-CoA; (2R)-Ethylmalonyl-CoA; D-Ribulose 1-phosphate

Name of this pathway: Glyoxylate and dicarboxylate metabolism - Leptidea sinapis (Wood White)
KEGG pathway lsin00630
Class: Metabolism > Carbohydrate metabolism

Modules complete in this genome:
Glycine cleavage system (M00621)

Related pathways:
Glycolysis / Gluconeogenesis; Citrate cycle (TCA cycle); Pentose phosphate pathway; Ascorbate and aldarate metabolism; Fatty acid degradation; Purine metabolism; Alanine, aspartate and glutamate metabolism; Glycine, serine and threonine metabolism; Pyruvate metabolism; Vitamin B6 metabolism; Nitrogen metabolism
